Pathway: Tyrosine metabolism - Paraburkholderia phymatum
KEGG pathway bph00350
Organism: Paraburkholderia phymatum (Prokaryotes > Bacteria > Betaproteobacteria > Paraburkholderia)
Projected from a reference pathway through KEGG orthologs, so not all of it need apply to this organism.
Class: Metabolism > Amino acid metabolism

## Tyrosine degradation, tyrosine => homogentisate (module M00044, complete in this genome)
(1) L-Tyrosine <=> 3-(4-Hydroxyphenyl)pyruvate. L-Tyrosine + 2-Oxoglutarate <=> 3-(4-Hydroxyphenyl)pyruvate + L-Glutamate (R00734, EC 2.6.1.57, 2.6.1.9). Catalysed by histidinol-phosphate aminotransferase: Bphy_0742, Bphy_0312, Bphy_2758; aromatic-amino-acid transaminase: Bphy_5444, Bphy_1959.
(2) 3-(4-Hydroxyphenyl)pyruvate => Homogentisate. 3-(4-Hydroxyphenyl)pyruvate + Oxygen <=> Homogentisate + CO2 (R02521, EC 1.13.11.27). Catalysed by 4-hydroxyphenylpyruvate dioxygenase: Bphy_2866, Bphy_3887.
(3) Homogentisate => 4-Maleylacetoacetate. Homogentisate + Oxygen <=> 4-Maleylacetoacetate (R02519, EC 1.13.11.5). Catalysed by homogentisate 1,2-dioxygenase: Bphy_2435.
(4) 4-Maleylacetoacetate <=> 4-Fumarylacetoacetate (R03181, EC 5.2.1.2). Catalysed by maleylacetoacetate isomerase: Bphy_0307.
(5) 4-Fumarylacetoacetate => Acetoacetate + Fumarate. Acetoacetate + Fumarate <=> 4-Fumarylacetoacetate + H2O (R01364, EC 3.7.1.2). Catalysed by fumarylacetoacetase: Bphy_2434; fumarylacetoacetate (FAA) hydrolase: Bphy_0196.

## Further reactions
2-Hydroxy-5-carboxymethylmuconate semialdehyde <=> 5-Carboxymethyl-2-hydroxymuconate. 2-Hydroxy-5-carboxymethylmuconate semialdehyde + NAD+ + H2O <=> 5-Carboxymethyl-2-hydroxymuconate + NADH + H+ (R04418, EC 1.1.1.312). Catalysed by 2-hydroxy-4-carboxymuconate semialdehyde hemiacetal dehydrogenase: Bphy_3203.
L-Tyrosine => 3,4-Dihydroxy-L-phenylalanine. L-Tyrosine + Oxygen <=> 3,4-Dihydroxy-L-phenylalanine + H2O (R00731, EC 1.14.18.1). Catalysed by tyrosinase: Bphy_4746.
3,4-Dihydroxyphenylacetaldehyde => 3,4-Dihydroxyphenylacetate. 3,4-Dihydroxyphenylacetaldehyde + NAD+ + H2O <=> 3,4-Dihydroxyphenylacetate + NADH + H+ (R03300, EC 1.2.1.39). Catalysed by phenylacetaldehyde dehydrogenase: Bphy_3815.
5,6-Dihydroxyindole => Indole-5,6-quinone. 2 5,6-Dihydroxyindole + Oxygen <=> 2 Indole-5,6-quinone + 2 H2O (R04884, EC 1.14.18.1). Catalysed by tyrosinase: Bphy_4746.
4-Hydroxyphenylacetaldehyde <=> 4-Hydroxyphenylacetate. 4-Hydroxyphenylacetaldehyde + NAD+ + H2O <=> 4-Hydroxyphenylacetate + NADH + H+ (R02695, EC 1.2.1.39). Catalysed by phenylacetaldehyde dehydrogenase: Bphy_3815.
3-Fumarylpyruvate => Pyruvate + Fumarate. 3-Fumarylpyruvate + H2O <=> Fumarate + Pyruvate (R01085, EC 3.7.1.20). Catalysed by fumarylpyruvate hydrolase: Bphy_0306.
L-Tyrosine => Dopaquinone. 3,4-Dihydroxy-L-phenylalanine + L-Tyrosine + Oxygen <=> Dopaquinone + 3,4-Dihydroxy-L-phenylalanine + H2O (R02078, EC 1.14.18.1). Catalysed by tyrosinase: Bphy_4746.
2-Hydroxy-5-carboxymethylmuconate semialdehyde <=> 5-Carboxymethyl-2-hydroxymuconate. 2-Hydroxy-5-carboxymethylmuconate semialdehyde + NADP+ + H2O <=> 5-Carboxymethyl-2-hydroxymuconate + NADPH + H+ (R04419, EC 1.1.1.312). Catalysed by 2-hydroxy-4-carboxymuconate semialdehyde hemiacetal dehydrogenase: Bphy_3203.
2-Hydroxyhepta-2,4-dienedioate => 2,4-Dihydroxyhept-2-enedioate. 2-Hydroxyhepta-2,4-dienedioate + H2O <=> 2,4-Dihydroxyhept-2-enedioate (R06897, EC 4.2.1.-). Catalysed by 2-oxo-hept-3-ene-1,7-dioate hydratase: Bphy_6608.
2,4-Dihydroxyhept-2-enedioate => Succinate semialdehyde. Succinate semialdehyde + Pyruvate <=> 2,4-Dihydroxyhept-2-enedioate (R01647, EC 4.1.2.52). Catalysed by 4-hydroxy-2-oxoheptanedioate aldolase: Bphy_7363, Bphy_6846.
Succinate semialdehyde => Succinate. Succinate semialdehyde + NAD+ + H2O <=> Succinate + NADH + H+ (R00713, EC 1.2.1.16). Catalysed by succinate-semialdehyde dehydrogenase / glutarate-semialdehyde dehydrogenase: Bphy_4617, Bphy_6819, Bphy_5440, Bphy_6572, Bphy_6851, Bphy_4850, Bphy_3225.
Succinate semialdehyde => Succinate. Succinate semialdehyde + NADP+ + H2O <=> Succinate + NADPH + H+ (R00714, EC 1.2.1.16, 1.2.1.79). Catalysed by succinate-semialdehyde dehydrogenase / glutarate-semialdehyde dehydrogenase: Bphy_4617, Bphy_6819, Bphy_5440, Bphy_6572, Bphy_6851, Bphy_4850, Bphy_3225.
2-Oxohept-3-enedioate => 2,4-Dihydroxyhept-2-enedioate. 2-Oxohept-3-enedioate + H2O <=> 2,4-Dihydroxyhept-2-enedioate (R04132, EC 4.2.1.-). Catalysed by 2-oxo-hept-3-ene-1,7-dioate hydratase: Bphy_6608.
(R)-3-(4-Hydroxyphenyl)lactate <=> 3-(4-Hydroxyphenyl)pyruvate. (R)-3-(4-Hydroxyphenyl)lactate + NAD+ <=> 3-(4-Hydroxyphenyl)pyruvate + NADH + H+ (R03337, EC 1.1.1.237). Catalysed by hydroxycarboxylate dehydrogenase B: Bphy_5277.
(R)-3-(4-Hydroxyphenyl)lactate <=> 3-(4-Hydroxyphenyl)pyruvate. (R)-3-(4-Hydroxyphenyl)lactate + NADP+ <=> 3-(4-Hydroxyphenyl)pyruvate + NADPH + H+ (R03339, EC 1.1.1.237). Catalysed by hydroxycarboxylate dehydrogenase B: Bphy_5277.
3,4-Dihydroxyphenylethyleneglycol <=> 3,4-Dihydroxymandelaldehyde. 3,4-Dihydroxyphenylethyleneglycol + NAD+ <=> 3,4-Dihydroxymandelaldehyde + NADH + H+ (R04880, EC 1.1.1.1). Catalysed by S-(hydroxymethyl)glutathione dehydrogenase / alcohol dehydrogenase: Bphy_0483; alcohol dehydrogenase, propanol-preferring: Bphy_5870, Bphy_5774.

## Modules complete in this genome
Tyrosine degradation, tyrosine => homogentisate (M00044)
